Pathway: beta-Alanine metabolism - Sporosarcina psychrophila
KEGG pathway spsy00410
Organism: Sporosarcina psychrophila (Prokaryotes > Bacteria > Bacilli > Sporosarcina)
Projected from a reference pathway through KEGG orthologs, so not all of it need apply to this organism.
Class: Metabolism > Metabolism of other amino acids

Pyrimidine degradation, uracil => beta-alanine, thymine => 3-aminoisobutanoate (module M00046, complete in this genome):
1. Uracil <=> 5,6-Dihydrouracil. 5,6-Dihydrouracil + NAD+ <=> Uracil + NADH + H+ (R00977, EC 1.3.1.1). Catalysed by dihydropyrimidine dehydrogenase (NAD+) subunit PreT: AZE41_14360; dihydropyrimidine dehydrogenase (NAD+) subunit PreA: AZE41_14355.
2. 5,6-Dihydrouracil <=> 3-Ureidopropionate. 5,6-Dihydrouracil + H2O <=> 3-Ureidopropionate (R02269, EC 3.5.2.2). Catalysed by dihydropyrimidinase: AZE41_14365.
3. 3-Ureidopropionate <=> beta-Alanine. 3-Ureidopropionate + H2O <=> beta-Alanine + CO2 + Ammonia (R00905, EC 3.5.1.6). Catalysed by beta-ureidopropionase / N-carbamoyl-L-amino-acid hydrolase: AZE41_01160, AZE41_14370, AZE41_18930.
4. New starting compound: Thymine => (R)-5,6-Dihydrothymine. (R)-5,6-Dihydrothymine + NAD+ <=> Thymine + NADH + H+ (R11026, EC 1.3.1.1). Catalysed by dihydropyrimidine dehydrogenase (NAD+) subunit PreT: AZE41_14360; dihydropyrimidine dehydrogenase (NAD+) subunit PreA: AZE41_14355.
5. (R)-5,6-Dihydrothymine => (R)-3-Ureidoisobutyrate. (R)-5,6-Dihydrothymine + H2O <=> (R)-3-Ureidoisobutyrate (R03055, EC 3.5.2.2). Catalysed by dihydropyrimidinase: AZE41_14365.
6. (R)-3-Ureidoisobutyrate => (R)-3-Amino-2-methylpropanoate. (R)-3-Ureidoisobutyrate + H2O <=> (R)-3-Amino-2-methylpropanoate + CO2 + Ammonia (R04666, EC 3.5.1.6). Catalysed by beta-ureidopropionase / N-carbamoyl-L-amino-acid hydrolase: AZE41_01160, AZE41_14370, AZE41_18930.

Further reactions:
- Propanoyl-CoA <=> Propenoyl-CoA. Electron-transferring flavoprotein + Propanoyl-CoA <=> Reduced electron-transferring flavoprotein + Propenoyl-CoA (R04432, EC 1.3.8.1). Catalysed by butyryl-CoA dehydrogenase: AZE41_19610.
- Propenoyl-CoA <=> 3-Hydroxypropionyl-CoA. 3-Hydroxypropionyl-CoA <=> Propenoyl-CoA + H2O (R03045, EC 4.2.1.17). Catalysed by enoyl-CoA hydratase: AZE41_14090.
- 3-Oxopropanoate => Acetyl-CoA. 3-Oxopropanoate + CoA + NAD+ <=> Acetyl-CoA + CO2 + NADH + H+ (R00705, EC 1.2.1.18, 1.2.1.27). Catalysed by malonate-semialdehyde dehydrogenase (acetylating) / methylmalonate-semialdehyde dehydrogenase: AZE41_07245, AZE41_14390, AZE41_20720.
- 3-Oxopropanoate => Acetyl-CoA. 3-Oxopropanoate + CoA + NADP+ <=> Acetyl-CoA + CO2 + NADPH + H+ (R00706, EC 1.2.1.18). Catalysed by malonate-semialdehyde dehydrogenase (acetylating) / methylmalonate-semialdehyde dehydrogenase: AZE41_07245, AZE41_14390, AZE41_20720.
- beta-Alanine <=> 3-Oxopropanoate. beta-Alanine + 2-Oxoglutarate <=> 3-Oxopropanoate + L-Glutamate (R00908, EC 2.6.1.19). Catalysed by 4-aminobutyrate aminotransferase: AZE41_09540.
- beta-Alanine => Pantothenate. ATP + (R)-Pantoate + beta-Alanine <=> AMP + Diphosphate + Pantothenate (R02473, EC 6.3.2.1). Catalysed by pantoate--beta-alanine ligase: AZE41_13395.
- L-Aspartate => beta-Alanine. L-Aspartate <=> beta-Alanine + CO2 (R00489, EC 4.1.1.11). Catalysed by aspartate 1-decarboxylase: AZE41_13390.
- 3-Aminopropanal => beta-Alanine. 3-Aminopropanal + NAD+ + H2O <=> beta-Alanine + NADH + H+ (R00904, EC 1.2.1.3). Catalysed by aldehyde dehydrogenase (NAD+): AZE41_14080, AZE41_16535, AZE41_18795.
- 4-Aminobutyraldehyde => 4-Aminobutanoate. 4-Aminobutyraldehyde + NAD+ + H2O <=> 4-Aminobutanoate + NADH + H+ (R02549, EC 1.2.1.3). Catalysed by aldehyde dehydrogenase (NAD+): AZE41_14080, AZE41_16535, AZE41_18795.

Modules complete in this genome:
- Pyrimidine degradation, uracil => beta-alanine, thymine => 3-aminoisobutanoate (M00046)
